Purine nucleotide biosynthesis in Providencia sneebia DSM 19967

Class: Purine metabolism. Proteins placed by automatic annotation (unreviewed entries).

Other members. Genes: purR (OO7_08455, K8WC07)
